Organism: Tenacibaculum gallaicum. Proteins placed by automatic annotation (unreviewed entries).

Sub-pathway: lipid IV(A) from (3R)-3-hydroxytetradecanoyl-[acyl-carrier-protein] and UDP-N-acetyl-alpha-D-glucosamine
Step 2 of 6: UDP-3-O-acyl-N-acetylglucosamine deacetylase (EC 3.5.1.108); 3-hydroxyacyl-[acyl-carrier-protein] dehydratase (EC 4.2.1.59). Genes: lpxC (C7448_10594, A0A3E0HQW5)
  a UDP-3-O-[(3R)-3-hydroxyacyl]-N-acetyl-alpha-D-glucosamine + H2O = a UDP-3-O-[(3R)-3-hydroxyacyl]-alpha-D-glucosamine + acetate [RHEA:67816]
  a (3R)-hydroxyacyl-[ACP] = a (2E)-enoyl-[ACP] + H2O [RHEA:13097]
Step 6 of 6: tetraacyldisaccharide 4'-kinase (EC 2.7.1.130). Genes: lpxK (C7448_102515, A0A3E0I8D4)
  a lipid A disaccharide + ATP = a lipid IVA + ADP + H(+) [RHEA:67840]

Pathway: lipid IV(A) biosynthesis (glycolipid biosynthesis) in Tenacibaculum gallaicum.
